Organism: Actinia tenebrosa. Proteins placed by automatic annotation (unreviewed entries).

Sub-pathway: pyridoxine 5'-phosphate from D-erythrose 4-phosphate
Step 3 of 5: phosphoserine transaminase (EC 2.6.1.52). Genes: LOC116288171 (A0A6P8H5T1)
  4-(phosphooxy)-L-threonine + 2-oxoglutarate = (R)-3-hydroxy-2-oxo-4-phosphooxybutanoate + L-glutamate [RHEA:16573]
  O-phospho-L-serine + 2-oxoglutarate = 3-phosphooxypyruvate + L-glutamate [RHEA:14329]

Pathway: pyridoxine 5'-phosphate biosynthesis (cofactor biosynthesis) in Actinia tenebrosa.
